Glutathione metabolism in Mucilaginibacter gracilis

Class: Sulfur metabolism. Proteins placed by automatic annotation (unreviewed entries).

Member: glutathione gamma-glutamate hydrolase (EC 3.4.19.13); gamma-glutamyltransferase (EC 2.3.2.2). Genes: BDD43_1841 (A0A495IZ81)
  glutathione + H2O = L-cysteinylglycine + L-glutamate [RHEA:28807]
  an S-substituted glutathione + H2O = an S-substituted L-cysteinylglycine + L-glutamate [RHEA:59468]
  an N-terminal (5-L-glutamyl)-[peptide] + an alpha-amino acid = 5-L-glutamyl amino acid + an N-terminal L-alpha-aminoacyl-[peptide] [RHEA:23904]
